Organism: Galdieria sulphuraria
Source: MapMan bin assignment (Mercator4 X4, Ensembl Plants 39)

Genes assigned to this bin (1):
- Gasu_46370 (39S ribosomal protein L47, mitochondrial precursor)

MapMan bin: Protein biosynthesis > organelle translation machineries > mitochondrial ribosome > large subunit proteome > mtRPL29 component
Identifier: 17.6.1.1.25
Parent bin: Protein biosynthesis > organelle translation machineries > mitochondrial ribosome > large subunit proteome
